GMP biosynthesis via salvage pathway in Fuscovulum blasticum DSM 2131

Class: Purine metabolism. Proteins placed by automatic annotation (unreviewed entries).

Sub-pathway: GMP from guanine
Step 1 of 1: hypoxanthine phosphoribosyltransferase (EC 2.4.2.8); xanthine phosphoribosyltransferase (EC 2.4.2.22). Genes: gpt (C5F44_14670, A0A2T4J5U6)
  IMP + diphosphate = hypoxanthine + 5-phospho-alpha-D-ribose 1-diphosphate [RHEA:17973]
  GMP + diphosphate = guanine + 5-phospho-alpha-D-ribose 1-diphosphate [RHEA:25424]
  XMP + diphosphate = xanthine + 5-phospho-alpha-D-ribose 1-diphosphate [RHEA:10800]
